A pathway in Equus caballus.

Interactions (the order is not curated; it follows the arrows of the diagram):
1. 5'; 5'; 3'; 3' leads to 5'; 5'; 3'; 3' (catalysed by (UNG, SMUG1, MUTYH (TESK2), MPG, MBD4 (EFCAB12), TDG))
2. 5'; 5'; 3'; 3' leads to OH; 5'; 5'; 3'; 3' (catalysed by APEX1)
3. OH; 5'; 5'; 3'; 3' leads to OH; 5'; 5'; 3'; 3' (catalysed by (POLB, POLL, HMGB1))
4. OH; 5'; 5'; 3'; 3' leads to 5'; 5'; 3'; 3'
5. OH; 5'; 5'; 3'; 3' leads to 5'; 5'; 3'; 3' (with (PARP1, PARP2, PARP3, PARP4, PARPG, ADPRS); catalysed by (XRCC1, POLB, POLG2, POLG, APTX))
6. 5'; 5'; 3'; 3' leads to 5'; 5'; 3'; 3' (catalysed by LIG3:XRCC1 complex, LIG1)
7. 5'; 5'; 3'; 3' leads to 5'; 5'; 3'; 3' (catalysed by PCNA:FEN1 complex)
8. 5'; 5'; 3'; 3' leads to 5'; 5'; 3'; 3' (catalysed by LIG1:PCNA complex)
9. 5'; 5'; 3'; 3' leads to 5'; 5'; 3'; 3' (catalysed by (OGG1, NTHL1, NEIL1, NEIL2, NEIL3))
10. 5'; 5'; 3'; 3' leads to OH; 5'; 5'; 3'; 3' (catalysed by (APEX1, PNKP, TDP1))

Genes and proteins (43): APEX1, PNKP, OGG1, NTHL1, NEIL1, NEIL2, NEIL3, XRCC1, LIG3, LIG1, POLB, UNG, SMUG1, TESK2, MPG, EFCAB12, TDG, POLL, HMGB1, POLE, POLD1, POLD2, POLE2, POLE3, POLE4, POLD3, POLD4, PCNA, FEN1, PARP1, PARP2, TDP1, PARP3, PARP4, ADPRS, POLG2, POLG, RFC1, RFC2, RFC3, RFC4, RFC5, APTX

Pathway name: Base excision repair
Organism: Equus caballus. WikiPathways WP4752.
This pathway was inferred from Homo sapiens pathway WP4752.gpml (WP4752_r142462) with a 98.0% conversion rate.
Classified as: base excision repair pathway; DNA repair pathway

Base excision repair is a cellular mechanism that repairs damaged DNA throughout the cell cycle. It is primarily responsible for removing small, non-helix-distorting base lesions from the genome. 
Base excision repair is important for removing damaged bases that could otherwise cause mutations by mispairing, or could lead to breaks in DNA during replication. 

BER is initiated by DNA glycosylases, which recognize and remove specific damaged or inappropriate bases, forming AP sites. These are then cleaved by an AP endonuclease. The resulting single-strand break can then be processed by either short-patch (where a single nucleotide is replaced) or long-patch BER (where 2-10 new nucleotides are synthesized). The choice between short- and long-patch repair is currently under investigation. Various factors are thought to influence this decision, including the type of lesion, the cell cycle stage, and whether the cell is terminally differentiated or actively dividing. Some lesions, such as oxidized or reduced AP sites, are resistant to pol β lyase activity and therefore must be processed by long-patch BER.

This pathway is based on information from REPAIRtoire (http://repairtoire.genesilico.pl/Pathway/4/), Wikipedia (https://en.wikipedia.org/wiki/Base_excision_repair) and KEGG (https://www.genome.jp/dbget-bin/www_bget?map03410). The description was adapted from REPAIRtoire, layout is based on KEGG.

Diagram labels: Long patch BER; Short patch BER; Deaminated, alkylated or mismatched base; Oxidized or ring-saturated base; Recognition by glycosylases and removal of damaged base; AP site; Poly-ADP-ribosylation; End processing; 3' hydroxyl adjacent to 5' deoxyribosephosphate (dRP); Gap filling and strand displacement; Gap filling; Ligation; Native DNA
Notes on components:
- PNKP: PKNP has a kinase domain which phosphorylates 5' hydroxyl ends, and a phosphatase domain, which removes phosphates from 3' ends.
References:
- Moen MN et al. (2011) Uracil-DNA glycosylase of Thermoplasma acidophilum directs long-patch base excision repair, which is promoted by deoxynucleoside triphosphates and ATP/ADP, into short-patch repair. J Bacteriol. PMID 21665970
- Almeida KH et al. (2007) A unified view of base excision repair: lesion-dependent protein complexes regulated by post-translational modification. DNA Repair (Amst). PMID 17337257
- Krwawicz J et al. (2007) Bacterial DNA repair genes and their eukaryotic homologues: 1. Mutations in genes involved in base excision repair (BER) and DNA-end processors and their implication in mutagenesis and human disease. Acta Biochim Pol. PMID 17893748
- Ikeda S et al. (2001) [Base excision repair: DNA glycosylase and AP endonuclease]. Tanpakushitsu Kakusan Koso. PMID 11436317
- KEGG https://www.genome.jp/dbget-bin/www_bget?map03410. KEGG Pathway map03410
- REPAIRtoire Base excision repair REPAIRtoire. URL http://repairtoire.genesilico.pl/Pathway/4/